Cadherin signaling - Sinocyclocheilus grahami (golden-line barbel) (part 1 of 2)
KEGG pathway sgh04519
Organism: Sinocyclocheilus grahami (golden-line barbel) (Eukaryotes > Animals > Fishes > Cypriniformes)
The steps and any description are KEGG's general ones. This genome's genes are matched to them by orthology.

[Interactions and regulation (reference wiring, genes placed by orthology)]
  The complex of 107556997 [WASF1]/107564591 [WASF1] + 107584785 [ABI2] + nckap1 + cyfip1/107550751 [CYFIP]/107582807 [CYFIP] activates arpc5b group (arpc5b, arpc3, arpc1a, actr3b, actr3, arpc2, 107550963 [ARPC5], 107564704 [ARPC5], 107571143 [ARPC5], 107576546 [ARPC5], 107578475 [ARPC5], 107587390 [ARPC5], 107589894 [ARPC5], 107598357 [ARPC5], 107557782 [ARPC4], 107568180 [ARPC4], 107584445 [ARPC4], 107600279 [ARPC4], 107556928 [ARPC3], 107580590 [ARPC3], 107581715 [ARPC1A_B], 107581764 [ARPC1A_B], 107590453 [ARPC1A_B], 107591785 [ARPC1A_B], 107601274 [ARPC1A_B], 107576532 [ACTR3], 107551345 [ACTR2], 107553801 [ACTR2], 107582670 [ACTR2], 107583198 [ACTR2], 107594413 [ACTR2], 107564137 [ARPC2]).
  arpc5b group activates 107564595 [ACTB_G1] group (107564595 [ACTB_G1], 107581721 [ACTB_G1], 107590707 [ACTB_G1], 107591725 [ACTB_G1]).
  wnt4b group (wnt4b, wnt2, wnt3a, wnt7bb, wnt7ba, wnt7ab, wnt8b, wnt11f2, wnt9a, 107565671 [WNT16], 107592255 [WNT16], 107565731 [WNT4], 107582399 [WNT4], 107587793 [WNT4], 107563635 [WNT1], 107570486 [WNT1], 107549309 [WNT2], 107562779 [WNT2], 107569802 [WNT2], 107583858 [WNT2], 107556586 [WNT3], 107558010 [WNT3], 107584390 [WNT3], 107553896 [WNT5], 107572035 [WNT5], 107580320 [WNT5], 107560470 [WNT6], 107562106 [WNT6], 107566314 [WNT6], 107566782 [WNT6], 107556172 [WNT7], 107558594 [WNT7], 107564804 [WNT7], 107581407 [WNT7], 107591249 [WNT7], 107568687 [WNT8], 107568688 [WNT8], 107585301 [WNT8], 107602558 [WNT8], 107602559 [WNT8], 107560469 [WNT10], 107562105 [WNT10], 107563634 [WNT10], 107570475 [WNT10], 107577355 [WNT11], 107589704 [WNT11], 107596154 [WNT11], 107558013 [WNT9], 107590369 [WNT9], 107601233 [WNT9]) activates the complex of lrp6 group (lrp6, lrp5, 107569942 [LRP5_6], 107583136 [LRP5_6], 107583137 [LRP5_6]) + fzd2 group (fzd2, fzd8b, fzd7b, fzd7a, fzd6, 107555113 [FZD9_10], 107557825 [FZD9_10], 107557826 [FZD9_10], 107563503 [FZD9_10], 107572577 [FZD9_10], 107574912 [FZD9_10], 107600608 [FZD9_10], 107564008 [FZD2], 107551950 [FZD5_8], 107557558 [FZD5_8], 107588041 [FZD5_8], 107598163 [FZD5_8], 107553488 [FZD3], 107586633 [FZD3], 107589599 [FZD3], 107599066 [FZD3], 107565291 [FZD1_7], 107584796 [FZD1_7], 107593015 [FZD1_7], 107601959 [FZD1_7], 107551868 [FZD4], 107600811 [FZD4]).
  The complex of lrp6 group + fzd2 group activates dvl1b group (dvl1b, dvl1a, dvl3a, 107559372 [DVL], 107575491 [DVL], 107586546 [DVL], 107595298 [DVL], 107597062 [DVL], 107602099 [DVL]).
  dvl1b group inhibits the complex of gsk3ba/107551994 [GSK3B]/107569048 [GSK3B] + axin1 group (axin1, 107564695 [AXIN1], 107575039 [AXIN1], 107555085 [AXIN2], 107556609 [AXIN2]) + 107549007 [APC] group (107549007 [APC], 107556194 [APC], 107568587 [APC], 107592552 [APC]).
  cdh2 group (cdh2, cdh7a, cdh23, 107568336 [CDH2], 107571545 [CDH2], 107551739 [CDH5], 107564636 [CDH5], 107553949 [CDH13], 107583903 [CDH13], 107561423 [CDH15], 107562220 [CDH16], 107561456 [CDH1], 107561466 [CDH1], 107571929 [CDH1], 107574478 [CDH1], 107600033 [CDH1], 107600334 [CDH1]) dissociates from ctnnd1 group (ctnnd1, ctnnd2b, 107552243 [CTNND1], 107584297 [CTNND2], 107584984 [CTNND2], 107591257 [CTNND2]) and ctnnb1/107564884 [CTNNB1]/107592060 [CTNNB1].
  ctnnd1 group activates vav3a group (vav3a, vav3b, vav2, 107560578 [VAV], 107566203 [VAV], 107569735 [VAV], 107571792 [VAV], 107590311 [VAV], 107594690 [VAV]).
  ctnnd1 group inhibits rhoac group (rhoac, 107549297 [RHOA], 107556503 [RHOA], 107562777 [RHOA], 107569805 [RHOA], 107571578 [RHOA], 107579050 [RHOA], 107591763 [RHOA], 107591788 [RHOA], 107599000 [RHOA], 107603137 [RHOA]).
  vav3a group activates cdc42l group (cdc42l, cdc42, cdc42l2, 107565734 [CDC42], 107580157 [CDC42], 107587863 [CDC42]) and rac3b group (rac3b, rac3a, 107556616 [RAC1], 107569188 [RAC1], 107596579 [RAC1], 107551172 [RAC2], 107561353 [RAC2], 107601271 [RAC3]).
  rhoac group activates rock1 group (rock1, rock2, 107567877 [ROCK1], 107555625 [ROCK2], 107588686 [ROCK2], 107602474 [ROCK2]).
  rock1 group indirectly activates chuk group (chuk, ikbkb, 107559325 [IKBKA], 107560912 [IKBKG], 107562470 [IKBKG]).
  chuk group activates 107581491 [NFKBIA] group (107581491 [NFKBIA], 107586612 [NFKBIA], 107589639 [NFKBIA], 107597844 [NFKBIA]) by phosphorylation.
  107581491 [NFKBIA] group dissociates from the complex of nfkb1/107595780 [NFKB1] + rela/107573921 [RELA].
  ctnnb1/107564884 [CTNNB1]/107592060 [CTNNB1] indirectly activates ctnnb1/107564884 [CTNNB1]/107592060 [CTNNB1].
  ctnnb1/107564884 [CTNNB1]/107592060 [CTNNB1] dissociates from ctnna2 group (ctnna2, 107552348 [CTNNA], 107573466 [CTNNA], 107594905 [CTNNA], 107594945 [CTNNA]).
  ctnnb1/107564884 [CTNNB1]/107592060 [CTNNB1] activates the complex of lef1 group (lef1, tcf7l1b, 107594427 [LEF1], 107557295 [TCF7], 107603263 [TCF7], 107566231 [TCF7L2], 107581563 [TCF7L2], 107558109 [TCF7L1], 107563849 [TCF7L1], 107602061 [TCF7L1]) + crebbpa group (crebbpa, 107553628 [EP300], 107554018 [EP300], 107566050 [EP300], 107583302 [EP300], 107584175 [EP300], 107601576 [EP300], 107602282 [EP300]).
  ctnna2 group inhibits chuk group.
  gsk3ba/107551994 [GSK3B]/107569048 [GSK3B] inhibits ctnnb1/107564884 [CTNNB1]/107592060 [CTNNB1] by phosphorylation.
  The complex of 107552069 [PCDHA] group (107552069 [PCDHA], 107586137 [PCDHA], 107588302 [PCDHA], 107596379 [PCDHA]) + 107586192 [PCDHB] inhibits ptk2ba group (ptk2ba, ptk2bb, 107563684 [PTK2B], 107594075 [PTK2B]) and 107552863 [PTK2] group (107552863 [PTK2], 107557456 [PTK2], 107559761 [PTK2], 107587873 [PTK2]).
  ptk2ba group inhibits rac3b group.
  ptk2ba group inhibits gsk3ba/107551994 [GSK3B]/107569048 [GSK3B] by phosphorylation.
  rac3b group activates 107556997 [WASF1]/107564591 [WASF1].
  axin1 group activates the complex of gsk3ba/107551994 [GSK3B]/107569048 [GSK3B] + 107549007 [APC] group + 107554841 [CSNK1A]/107593197 [CSNK1A].
  ppp1r1b inhibits ppp1cab group (ppp1cab, ppp1cc, ppp1caa, 107556769 [PPP1C], 107563423 [PPP1C], 107563994 [PPP1C], 107582864 [PPP1C], 107583611 [PPP1C]).
  cdh2 group binds ctnnb1/107564884 [CTNNB1]/107592060 [CTNNB1], jupa group (jupa, 107549862 [JUP], 107562513 [JUP], 107563614 [JUP]) and ctnnd1 group.
  cdh2 group activates erbb2 group (erbb2, 107554803 [EGFR], 107566457 [EGFR], 107599721 [EGFR], 107573419 [ERBB2]), 107553171 [FGFR1] group (107553171 [FGFR1], 107559452 [FGFR1], 107559453 [FGFR1], 107588986 [FGFR1], 107602069 [FGFR1]), met/107574004 [MET], flt4/kdr/107550990 [FLT4], igf1rb/107583745 [IGF1R]/107596941 [IGF1R] and 107597438 [PDGFRA] group (107597438 [PDGFRA], 107601905 [PDGFRA], 107568132 [PDGFRB], 107588322 [PDGFRB]).
  ctnnd1 group activates arhgap35b group (arhgap35b, 107574404 [ARHGAP35], 107592666 [ARHGAP35], 107599225 [ARHGAP35]).
  arhgap35b group inhibits rhoac group.
  jupa group binds ctnna2 group.
  ctnna2 group binds ajuba group (ajuba, limd1a, 107562399 [AJUBA], 107588152 [AJUBA], 107594378 [AJUBA], 107600421 [AJUBA]), 107564595 [ACTB_G1] group and tjp1b group (tjp1b, tjp1a, vclb, actn1, 107549073 [FMN1], 107549673 [AF6], 107552029 [AF6], 107603070 [AF6], 107551335 [LIMA1], 107557981 [TJP1], 107586031 [TJP1], 107559309 [VCL], 107597760 [VCL], 107601794 [VCL], 107553176 [ACTN1_4], 107558830 [ACTN1_4], 107570110 [ACTN1_4]).
  ajuba group indirectly activates the complex of tead1a group (tead1a, tead3a, 107558591 [TEAD], 107575311 [TEAD]) + yap1/107560159 [YAP1].
  ajuba group inhibits the complex of lats2 group (lats2, 107550539 [LATS1_2], 107554921 [LATS1_2], 107597418 [LATS1_2]) + 107548509 [MOB1] group (107548509 [MOB1], 107553574 [MOB1], 107553598 [MOB1], 107585392 [MOB1]).
  The complex of lats2 group + 107548509 [MOB1] group inhibits the complex of tead1a group + yap1/107560159 [YAP1] by phosphorylation.
  tjp1b group binds 107564595 [ACTB_G1] group.
  ctnnb1/107564884 [CTNNB1]/107592060 [CTNNB1] binds ctnna2 group.
  The complex of 107553191 [SAV1]/107602930 [SAV1] + stk3/107579303 [STK3] activates lats2 group by phosphorylation.
  107561555 [PCDHD1] inhibits ppp1cab group and ctnnb1/107564884 [CTNNB1]/107592060 [CTNNB1].
  pcdh10a group (pcdh10a, pcdh8.1, pcdh19, 107593230 [PCDH19]) indirectly activates the complex of gsk3ba/107551994 [GSK3B]/107569048 [GSK3B] + 107549007 [APC] group + 107554841 [CSNK1A]/107593197 [CSNK1A].
  pcdh10a/pcdh8.1 activates taok3a group (taok3a, taok2b, taok2a, 107569731 [TAO], 107571768 [TAO], 107582857 [TAO], 107585593 [TAO], 107587450 [TAO], 107592626 [TAO], 107598017 [TAO]).
  pcdh10a/pcdh8.1 binds cdh2/107568336 [CDH2]/107571545 [CDH2].
  mapk14a group (mapk14a, mapk12a, mapk13, 107551519 [P38], 107555985 [P38], 107559857 [P38], 107570980 [P38], 107579544 [P38], 107579565 [P38], 107583837 [P38], 107583896 [P38], 107583972 [P38], 107591834 [P38], 107592575 [P38]) activates the complex of cdh2/107568336 [CDH2]/107571545 [CDH2] + pcdh10a/pcdh8.1 + taok3a group.
  erbb2 group indirectly activates rras2 group (rras2, 107554112 [RRAS2], 107583016 [RRAS2], 107594274 [RRAS2], 107551943 [MRAS], 107587007 [MRAS], 107593037 [MRAS], 107600440 [MRAS], 107558311 [HRAS], 107562835 [HRAS], 107596435 [HRAS], 107600445 [HRAS], 107549277 [KRAS], 107560753 [KRAS], 107567516 [KRAS], 107595236 [KRAS], 107566814 [NRAS], 107598969 [NRAS]).
  rras2 group activates raf1a/raf1b/107571214 [RAF1].
  raf1a/raf1b/107571214 [RAF1] activates map2k2a group (map2k2a, 107583767 [MAP2K1], 107596971 [MAP2K1], 107552672 [MAP2K2], 107575785 [MAP2K2], 107596877 [MAP2K2]) by phosphorylation.
  map2k2a group activates 107567791 [ERK] group (107567791 [ERK], 107590568 [ERK], 107599134 [ERK], 107599610 [ERK]) by phosphorylation.
  pcdh10a/pcdh8.1 binds the complex of 107556997 [WASF1]/107564591 [WASF1] + 107584785 [ABI2] + nckap1 + cyfip1/107550751 [CYFIP]/107582807 [CYFIP].
  The complex of 107556997 [WASF1]/107564591 [WASF1] + 107584785 [ABI2] + nckap1 + cyfip1/107550751 [CYFIP]/107582807 [CYFIP] activates arpc5b group.
  107564595 [ACTB_G1] group indirectly activates cdh2/107568336 [CDH2]/107571545 [CDH2] and gabrr1 group (gabrr1, gabrr2b, gabra6a, gabra2a, gabra3, gabra4, gabrb2a, gabrb1, gabrd, gabrg3, gabrg2, gabrp, 107562336 [GABRR], 107564939 [GABRR], 107573586 [GABRR], 107577946 [GABRR], 107583677 [GABRR], 107586729 [GABRR], 107589257 [GABRR], 107590344 [GABRR], 107570494 [GABRA], 107571492 [GABRA], 107572379 [GABRA], 107572386 [GABRA], 107577705 [GABRA], 107582724 [GABRA], 107585151 [GABRA], 107585231 [GABRA], 107585265 [GABRA], 107589133 [GABRA], 107603217 [GABRA], 107603238 [GABRA], 107556905 [GABRB], 107559574 [GABRB], 107562899 [GABRB], 107582723 [GABRB], 107585149 [GABRB], 107594968 [GABRD], 107569420 [GABRG], 107572380 [GABRG], 107572381 [GABRG], 107585224 [GABRG], 107563789 [GABRP], 107565977 [GABRP], 107567011 [GABRP], 107570925 [GABRP], 107576520 [GABRP], 107602550 [GABRP], 107571379 [GABRQ], 107581896 [GABRQ]).
  pcdh10a group binds gabrr1 group and the complex of 107556997 [WASF1]/107564591 [WASF1] + 107584785 [ABI2] + nckap1 + cyfip1/107550751 [CYFIP]/107582807 [CYFIP].
  erbin/107548647 [ERBIN] inhibits 107559551 [SHOC2].
  107559551 [SHOC2] activates rras2 group.
  107587587 [PKP1] inhibits the complex of ywhaqa group (ywhaqa, ywhae1, ywhae2, ywhah, ywhag1, 107550094 [YWHAB_Q_Z], 107552297 [YWHAB_Q_Z], 107566954 [YWHAB_Q_Z], 107570839 [YWHAB_Q_Z], 107573968 [YWHAB_Q_Z], 107579038 [YWHAB_Q_Z], 107584065 [YWHAB_Q_Z], 107592764 [YWHAB_Q_Z], 107594787 [YWHAB_Q_Z], 107595301 [YWHAB_Q_Z], 107595428 [YWHAB_Q_Z], 107601870 [YWHAB_Q_Z], 107550184 [YWHAE], 107576946 [YWHAE], 107578326 [YWHAE], 107555530 [YWHAG_H], 107562194 [YWHAG_H], 107582613 [YWHAG_H], 107592751 [YWHAG_H]) + yap1/107560159 [YAP1].
  107586091 [PKP2]/107589947 [PKP2] indirectly activates yap1/107560159 [YAP1].
  pcdh15a/pcdh15b/107601022 [PCDH15] binds cdh23.
  cdh23 binds 107549256 [USH1C] group (107549256 [USH1C], 107595252 [USH1C], 107556601 [USH1G], 107568596 [USH1G], 107595182 [USH1G], 107597785 [USH1G]).
  107549256 [USH1C] group binds myo1cb group (myo1cb, myo1b, myo1d, myo7ab, 107548455 [MYO1], 107548903 [MYO1], 107549901 [MYO1], 107571466 [MYO1], 107585872 [MYO1], 107586028 [MYO1], 107587362 [MYO1], 107588508 [MYO1], 107589741 [MYO1], 107595093 [MYO1], 107596121 [MYO1], 107598044 [MYO1], 107598227 [MYO1], 107600840 [MYO7A], 107603275 [MYO7A]).
  cdh23 binds pcdh15a/pcdh15b/107601022 [PCDH15].
  pcdh15a/pcdh15b/107601022 [PCDH15] binds the complex of lhfpl2a group (lhfpl2a, lhfpl4a, lhfpl6, lhfpl3, 107552174 [LHFPL], 107555493 [LHFPL], 107561481 [LHFPL], 107570958 [LHFPL], 107577306 [LHFPL], 107584928 [LHFPL], 107587511 [LHFPL], 107591869 [LHFPL], 107592561 [LHFPL], 107593461 [LHFPL]) + tmc4 group (tmc4, tmc6b, tmc8, tmc6a, tmc7, tmc5, tmc2a, tmc1, tmc2b, 107553743 [TMC], 107591306 [TMC], 107592401 [TMC]) + 107573330 [CIB2]/107598895 [CIB2].
  wnt4b group activates the complex of lrp6 group + fzd2 group.
  The complex of lrp6 group + fzd2 group indirectly activates ctnnb1/107564884 [CTNNB1]/107592060 [CTNNB1].
  ctnnb1/107564884 [CTNNB1]/107592060 [CTNNB1] activates the complex of lef1 group + crebbpa group.
  The complex of 107559724 [DSG2] group (107559724 [DSG2], 107559725 [DSG2], 107588893 [DSG2], 107588915 [DSG2], 107600321 [DSG2], 107600323 [DSG2]) + dsc2l/107570028 [DSC2] binds the complex of 107587587 [PKP1]/107586091 [PKP2]/107589947 [PKP2] + dspb group (dspb, 107557021 [DSP], 107567868 [DSP], 107593747 [DSP]) + jupa group.
  The complex of 107559724 [DSG2] group + dsc2l/107570028 [DSC2] indirectly activates 107580303 [GJA1] and scn3b group (scn3b, scn1ba, scn12aa, 107586232 [SCN3B], 107575309 [SCN1B], 107592124 [SCN1B], 107600541 [SCN1B], 107561494 [SCN2B], 107564053 [SCN2B], 107561493 [SCN4B], 107564054 [SCN4B], 107596119 [SCN4B], 107599210 [SCN4B], 107558292 [SCN5A], 107560363 [SCN5A]).
  The complex of 107587587 [PKP1]/107586091 [PKP2]/107589947 [PKP2] + dspb group + jupa group binds krt1-c5 group (krt1-c5, krt95, krt18b, krt8, vimr2, vim, vimr1, viml, 107549865 [KRT1], 107549866 [KRT1], 107549871 [KRT1], 107551541 [KRT1], 107562049 [KRT1], 107562073 [KRT1], 107562074 [KRT1], 107562075 [KRT1], 107562078 [KRT1], 107563031 [KRT1], 107563033 [KRT1], 107563034 [KRT1], krt1-19d, 107563036 [KRT1], 107563541 [KRT1], 107563552 [KRT1], 107563560 [KRT1], 107563686 [KRT1], 107564128 [KRT1], 107564824 [KRT1], 107568043 [KRT1], 107568050 [KRT1], 107573413 [KRT1], 107582704 [KRT1], 107586986 [KRT1], 107587701 [KRT1], 107593038 [KRT1], 107596585 [KRT1], 107597669 [KRT1], 107551543 [KRT2], 107552203 [KRT2], 107559866 [KRT2], 107568038 [KRT2], 107582705 [KRT2], 107582799 [KRT2], 107585134 [KRT2], 107585206 [KRT2], 107591178 [KRT2], 107551085 [DES], 107566324 [DES], 107566784 [DES], 107577100 [DES], 107579501 [DES], 107583969 [DES], 107587895 [DES], 107602901 [DES], 107570952 [VIM], 107599242 [VIM]).
  jupa group inhibits ctnnb1/107564884 [CTNNB1]/107592060 [CTNNB1].
  celsr2 group (celsr2, celsr1a, 107556475 [CELSR3], 107591847 [CELSR3], 107574442 [CELSR2], 107574421 [CELSR1], 107590849 [CELSR1]) binds the complex of celsr2 group + vangl2 group (vangl2, vangl1, 107552384 [VANGL], 107570053 [VANGL], 107574656 [VANGL], 107588836 [VANGL]).
  fat1b group (fat1b, 107555189 [FAT1_3], 107556862 [FAT1_3], 107561359 [FAT1_3], 107564369 [FAT1_3], 107585783 [FAT1_3]) binds 107568186 [RERE]/107591099 [RERE], nckap1 group (nckap1, cyfip1, 107584785 [ABI2], 107550751 [CYFIP], 107582807 [CYFIP], 107556997 [WASF1], 107564591 [WASF1]) and vaspb group (vaspb, vaspa, 107553420 [ENAH], 107572732 [VASP]).
  vangl2 group activates prickle3 group (prickle3, prickle1a, prickle2b, 107548742 [PRICKLE], 107551119 [PRICKLE], 107570005 [PRICKLE], 107570338 [PRICKLE], 107582541 [PRICKLE], 107587146 [PRICKLE]).
  wnt11f2 group (wnt11f2, 107553896 [WNT5], 107572035 [WNT5], 107580320 [WNT5], 107577355 [WNT11], 107589704 [WNT11], 107596154 [WNT11]) activates the complex of celsr2 group + fzd2 group.
  The complex of celsr2 group + fzd2 group activates the complex of dvl1b group + ankrd6b group (ankrd6b, 107562345 [ANKRD6], 107564970 [ANKRD6], 107583618 [ANKRD6]).
  The complex of dvl1b group + ankrd6b group activates daam1a group (daam1a, 107553728 [DAAM], 107566105 [DAAM], 107568119 [DAAM], 107583612 [DAAM], 107601912 [DAAM]).
  The complex of dvl1b group + ankrd6b group indirectly activates rac3b group.
  daam1a group dissociates from rhoac group.
  rhoac group indirectly activates mapk10 group (mapk10, mapk8b, mapk8a, 107548633 [JNK], 107566214 [JNK], 107584639 [JNK], 107590058 [JNK]).
  rac3b group indirectly activates mapk10 group.

[Genes]
  107549309: protein Wnt-2b-like [K00182]
  107562779: protein Wnt-2b-A [K00182]
  107569802: protein Wnt-2b-A-like [K00182]
  107583858: protein Wnt-2-like [K00182]
  wnt2 (107596948): protein Wnt-2 [K00182]
  107556586: proto-oncogene Wnt-3-like [K00312]
  107558010: protein Wnt-3a-like [K00312]
  107584390: proto-oncogene Wnt-3 [K00312]
  wnt3a (107593875): protein Wnt-3a [K00312]
  wnt4b (107552850): protein Wnt-4-like [K00408]
  107565731: protein Wnt-4a [K00408]
  107582399: protein Wnt-4a-like [K00408]
  107587793: protein Wnt-4-like [K00408]
  107553896: protein Wnt-5a-like [K00444]
  107572035: protein Wnt-5b-like [K00444]
  107580320: protein Wnt-5b [K00444]
  107560470: protein Wnt-6-like [K00445]
  107562106: protein Wnt-6-like [K00445]
  107566314: protein Wnt-6-like [K00445]
  107566782: protein Wnt-6-like [K00445]
  wnt7bb (107549584): protein Wnt-7b-like [K00572]
  wnt7ba (107553875): protein Wnt-7b [K00572]
  wnt7ab (107555800): protein Wnt-7a-like [K00572]
  107556172: protein Wnt-7a-like [K00572]
  107558594: protein Wnt-7b isoform X1 [K00572]
  107564804: protein Wnt-7a-like [K00572]
  107581407: protein Wnt-7a-like [K00572]
  107591249: protein Wnt-7b-like isoform X1 [K00572]
  107568687: protein Wnt-8a-like isoform X1 [K00714]
  107568688: protein Wnt-8a-like [K00714]
  107585301: protein Wnt-8b-like [K00714]
  wnt8b (107588635): protein Wnt-8b [K00714]
  107602558: protein Wnt-8a [K00714]
  107602559: protein Wnt-8a-like [K00714]
  107558013: protein Wnt-9a-like [K01064]
  107590369: protein Wnt-9b-like [K01064]
  wnt9a (107593876): protein Wnt-9a [K01064]
  107601233: protein Wnt-9b-like [K01064]
  107560469: protein Wnt-10a [K01357]
  107562105: protein Wnt-10a-like [K01357]
  107563634: protein Wnt-10b [K01357]
  107570475: protein Wnt-10b-like [K01357]
  wnt11f2 (107548453): protein Wnt-11 [K01384]
  107577355: protein Wnt-11-like [K01384]
  107589704: protein Wnt-11-like isoform X1 [K01384]
  107596154: protein Wnt-11-like [K01384]
  107565671: protein Wnt-16-like [K01558]
  107592255: protein Wnt-16-like [K01558]
  107549007: adenomatous polyposis coli protein-like [K02085]
  107556194: adenomatous polyposis coli protein 2-like [K02085]
  107568587: adenomatous polyposis coli protein-like isoform X1 [K02085]
  107592552: adenomatous polyposis coli protein 2-like [K02085]
  107564884: catenin beta 1 [K02105]
  ctnnb1 (107570993): catenin beta 1 [K02105]
  107592060: catenin beta 1 [K02105]
  ctnnb1 (107602383): catenin beta-1 [K02105]
  107564695: axin 1 [K02157]
  axin1 (107568923): axin 1 [K02157]
  107575039: axin 1 [K02157]
  107564008: frizzled-2-like [K02235]
  fzd2 (107583044): frizzled-2-like [K02235]
  107553488: frizzled-3-like isoform X1 [K02329]
  107586633: frizzled-3-like [K02329]
  107589599: frizzled-3-like isoform X1 [K02329]
  107599066: frizzled-3-like isoform X1 [K02329]
  107559372: segment polarity protein dishevelled [K02353]
  dvl1b (107560111): segment polarity protein dishevelled [K02353]
  dvl1a (107570850): segment polarity protein dishevelled [K02353]
  107575491: segment polarity protein dishevelled [K02353]
  107586546: segment polarity protein dishevelled [K02353]
  dvl3a (107593841): segment polarity protein dishevelled [K02353]
  107595298: segment polarity protein dishevelled [K02353]
  107597062: segment polarity protein dishevelled [K02353]
  107602099: segment polarity protein dishevelled [K02353]
  107551868: frizzled-4-like [K02354]
  107600811: frizzled-4-like [K02354]
  107551950: frizzled-5-like [K02375]
  107557558: frizzled-8-like [K02375]
  fzd8b (107572999): frizzled-8-like [K02375]
  107588041: frizzled-8-like [K02375]
  107598163: frizzled-5-like [K02375]
  fzd6 (107594624): frizzled-6 [K02376]
  107565291: frizzled-1-like [K02432]
  fzd7b (107581350): frizzled-7-A-like [K02432]
  107584796: frizzled-7-A-like [K02432]
  107593015: frizzled-7-A-like [K02432]
  fzd7a (107596530): frizzled-7 [K02432]
  107601959: frizzled-1-like [K02432]
  nfkb1 (107587053): nuclear factor NF-kappa-B p105 subunit [K02580]
  107595780: nuclear factor NF-kappa-B p105 subunit [K02580]
  107557295: transcription factor 7 [K02620]
  107603263: transcription factor 7 [K02620]
  107558311: GTPase HRas-like [K02833]
  107562835: GTPase HRas-like isoform X1 [K02833]
  107596435: GTPase HRas isoform X1 [K02833]
  107600445: GTPase HRas-like [K02833]
  107555113: frizzled-10-A-like [K02842]
  107557825: frizzled-9-like [K02842]
  107557826: frizzled-9-like [K02842]
  107563503: frizzled-9-like [K02842]
  107572577: frizzled-9-like [K02842]
  107574912: frizzled-10-B-like [K02842]
  107600608: frizzled-9 [K02842]
  107569942: low density lipoprotein receptor-related protein 5/6 [K03068]
  lrp6 (107570162): low density lipoprotein receptor-related protein 5/6 [K03068]
  lrp5 (107581849): low density lipoprotein receptor-related protein 5/6 [K03068]
  107583136: low density lipoprotein receptor-related protein 5/6 [K03068]
  107583137: low density lipoprotein receptor-related protein 5/6 [K03068]
  107551994: glycogen synthase kinase-3 beta isoform X1 [K03083; EC 2.7.11.26]
  gsk3ba (107559500): glycogen synthase kinase-3 beta-like isoform X1 [K03083; EC 2.7.11.26]
  107569048: glycogen synthase kinase-3 beta-like isoform X1 [K03083; EC 2.7.11.26]
  107563635: protein Wnt-1 [K03209]
  107570486: protein Wnt-1-like [K03209]
  107554803: epidermal growth factor receptor-like isoform X1 [K04361; EC 2.7.10.1]
  107566457: epidermal growth factor receptor-like [K04361; EC 2.7.10.1]
  107599721: epidermal growth factor receptor-like [K04361; EC 2.7.10.1]
  107553171: fibroblast growth factor receptor 1-A [K04362; EC 2.7.10.1]
  107559452: fibroblast growth factor receptor 1-A-like [K04362; EC 2.7.10.1]
  107559453: fibroblast growth factor receptor 1-A-like [K04362; EC 2.7.10.1]
  107588986: fibroblast growth factor receptor 1-A-like [K04362; EC 2.7.10.1]
  107602069: fibroblast growth factor receptor 1-A-like isoform X1 [K04362; EC 2.7.10.1]
  107597438: platelet-derived growth factor receptor alpha [K04363; EC 2.7.10.1]
  107601905: platelet-derived growth factor receptor alpha-like [K04363; EC 2.7.10.1]
  raf1a (107555780): RAF proto-oncogene serine/threonine-protein kinase-like [K04366; EC 2.7.11.1]
  raf1b (107564278): RAF proto-oncogene serine/threonine-protein kinase [K04366; EC 2.7.11.1]
  107571214: RAF proto-oncogene serine/threonine-protein kinase-like isoform X1 [K04366; EC 2.7.11.1]
  107583767: dual specificity mitogen-activated protein kinase kinase 1-like [K04368; EC 2.7.12.2]
  107596971: dual specificity mitogen-activated protein kinase kinase 1 [K04368; EC 2.7.12.2]
  107552672: dual specificity mitogen-activated protein kinase kinase 2-like [K04369; EC 2.7.12.2]
  107575785: dual specificity mitogen-activated protein kinase kinase 2-like [K04369; EC 2.7.12.2]
  map2k2a (107586388): dual specificity mitogen-activated protein kinase kinase 2 [K04369; EC 2.7.12.2]
  107596877: dual specificity mitogen-activated protein kinase kinase 2-like [K04369; EC 2.7.12.2]
  107567791: mitogen-activated protein kinase 1-like [K04371; EC 2.7.11.24]
  107590568: mitogen-activated protein kinase 1-like [K04371; EC 2.7.11.24]
  107599134: mitogen-activated protein kinase 1-like [K04371; EC 2.7.11.24]
  107599610: mitogen-activated protein kinase 1 [K04371; EC 2.7.11.24]
  107555085: axin-2-like [K04385]
  107556609: axin-2 [K04385]
  107556616: ras-related C3 botulinum toxin substrate 1 [K04392]
  107569188: ras-related C3 botulinum toxin substrate 1-like [K04392]
  107596579: ras-related C3 botulinum toxin substrate 1-like [K04392]
  cdc42l (107552852): cell division control protein 42 homolog isoform X1 [K04393]
  107565734: cell division control protein 42 homolog [K04393]
  107580157: cdc42 homolog [K04393]
  cdc42 (107582398): cell division control protein 42 homolog isoform X1 [K04393]
  107587863: cell division control protein 42 homolog [K04393]
  cdc42l2 (107603155): cell division control protein 42 homolog isoform X1 [K04393]
  stk3 (107556381): serine/threonine-protein kinase 3 isoform X1 [K04412]
  107579303: serine/threonine-protein kinase 3-like [K04412]
  taok3a (107551822): serine/threonine-protein kinase TAO3 [K04429; EC 2.7.11.1]
  taok2b (107562015): serine/threonine-protein kinase TAO2-like isoform X1 [K04429; EC 2.7.11.1]
  107569731: serine/threonine-protein kinase TAO3-like [K04429; EC 2.7.11.1]
  107571768: serine/threonine-protein kinase TAO2-like isoform X1 [K04429; EC 2.7.11.1]
  107582857: serine/threonine-protein kinase TAO2-like [K04429; EC 2.7.11.1]
  107585593: serine/threonine-protein kinase TAO1-like isoform X1 [K04429; EC 2.7.11.1]
  107587450: serine/threonine-protein kinase TAO3-like [K04429; EC 2.7.11.1]
  taok2a (107590788): serine/threonine-protein kinase TAO2-like isoform X1 [K04429; EC 2.7.11.1]
  107592626: serine/threonine-protein kinase TAO1-like [K04429; EC 2.7.11.1]
  107598017: serine/threonine-protein kinase TAO3-like [K04429; EC 2.7.11.1]
  107548633: mitogen-activated protein kinase 8B isoform X1 [K04440; EC 2.7.11.24]
  mapk10 (107565387): mitogen-activated protein kinase 10 isoform X1 [K04440; EC 2.7.11.24]
  107566214: mitogen-activated protein kinase 9-like isoform X1 [K04440; EC 2.7.11.24]
  mapk8b (107571265): mitogen-activated protein kinase 8 isoform X1 [K04440; EC 2.7.11.24]
  107584639: mitogen-activated protein kinase 10-like [K04440; EC 2.7.11.24]
  mapk8a (107588610): mitogen-activated protein kinase 8B isoform X1 [K04440; EC 2.7.11.24]
  107590058: mitogen-activated protein kinase 9-like [K04440; EC 2.7.11.24]
  mapk14a (107549963): mitogen-activated protein kinase 14A isoform X1 [K04441; EC 2.7.11.24]
  107551519: mitogen-activated protein kinase 14-like [K04441; EC 2.7.11.24]
  mapk12a (107553980): mitogen-activated protein kinase 12 [K04441; EC 2.7.11.24]
  107555985: mitogen-activated protein kinase 14B-like [K04441; EC 2.7.11.24]
  107559857: mitogen-activated protein kinase 14A-like isoform X1 [K04441; EC 2.7.11.24]
  107570980: mitogen-activated protein kinase 13-like isoform X1 [K04441; EC 2.7.11.24]
  107579544: mitogen-activated protein kinase 12-like [K04441; EC 2.7.11.24]
  107579565: mitogen-activated protein kinase 11-like [K04441; EC 2.7.11.24]
  107583837: mitogen-activated protein kinase 12-like [K04441; EC 2.7.11.24]
  107583896: mitogen-activated protein kinase 12-like [K04441; EC 2.7.11.24]
  107583972: mitogen-activated protein kinase 11-like [K04441; EC 2.7.11.24]
  107591834: mitogen-activated protein kinase 14A-like isoform X1 [K04441; EC 2.7.11.24]
  107592575: mitogen-activated protein kinase 14B-like [K04441; EC 2.7.11.24]
  mapk13 (107598961): mitogen-activated protein kinase 13-like [K04441; EC 2.7.11.24]
  107559325: inhibitor of nuclear factor kappa-B kinase subunit alpha [K04467; EC 2.7.11.10]
  chuk (107601877): inhibitor of nuclear factor kappa-B kinase subunit alpha-like [K04467; EC 2.7.11.10]
  tcf7l1b (107556226): transcription factor 7-like 1 [K04490]
  107558109: transcription factor 7-like 1 [K04490]
  107563849: transcription factor 7-like 1 [K04490]
  107602061: transcription factor 7-like 1 [K04490]
  107566231: transcription factor 7-like 2 [K04491]
  107581563: transcription factor 7-like 2 [K04491]
  lef1 (107583218): lymphoid enhancer-binding factor 1 [K04492]
  107594427: lymphoid enhancer-binding factor 1 [K04492]
  107553628: CREB-binding protein-like [K04498; EC 2.3.1.48]
  107554018: histone acetyltransferase p300-like [K04498; EC 2.3.1.48]
  107566050: CREB-binding protein-like [K04498; EC 2.3.1.48]
  crebbpa (107566670): CREB-binding protein-like isoform X1 [K04498; EC 2.3.1.48]
  107583302: histone acetyltransferase p300-like [K04498; EC 2.3.1.48]
  107584175: histone acetyltransferase p300-like [K04498; EC 2.3.1.48]
  107601576: CREB-binding protein-like [K04498; EC 2.3.1.48]
  107602282: histone acetyltransferase p300-like [K04498; EC 2.3.1.48]
  107570253: presenilin 1 [K04505; EC 3.4.23.-]
  107589779: presenilin 1 [K04505; EC 3.4.23.-]
  107552384: vang-like [K04510]
  vangl2 (107564156): vang-like protein 2 [K04510]
  107570053: vang-like [K04510]
  107574656: vang-like [K04510]
  107588836: vang-like [K04510]
  vangl1 (107595878): vang-like [K04510]
  107548742: prickle [K04511]
  107551119: prickle [K04511]
  prickle3 (107553115): prickle [K04511]
  prickle1a (107564734): prickle [K04511]
  107570005: prickle [K04511]
  107570338: prickle [K04511]
  107582541: prickle [K04511]
  107587146: prickle [K04511]
  prickle2b (107590162): prickle [K04511]
  107553728: disheveled-associated activator of morphogenesis 2-like isoform X1 [K04512]
  daam1a (107564981): disheveled-associated activator of morphogenesis 1-like [K04512]
  107566105: LOW QUALITY PROTEIN: disheveled-associated activator of morphogenesis 2-like [K04512]
  107568119: disheveled-associated activator of morphogenesis 1-like [K04512]
  107583612: disheveled-associated activator of morphogenesis 1-like [K04512]
  107601912: disheveled-associated activator of morphogenesis 1-like [K04512]
  107549297: rho-related GTP-binding protein RhoA-D-like [K04513]
  107556503: rho-related GTP-binding protein RhoA-B-like [K04513]
  rhoac (107558917): rho-related GTP-binding protein RhoA-C [K04513]
  107562777: rho-related GTP-binding protein RhoA-D-like isoform X1 [K04513]
  107569805: rho-related GTP-binding protein RhoA-D [K04513]
  107571578: rho-related GTP-binding protein RhoA-D-like [K04513]
  107579050: transforming protein RhoA-like [K04513]
  107591763: rho-related GTP-binding protein RhoA-D-like [K04513]
  107591788: rho-related GTP-binding protein RhoA-B [K04513]
  107599000: rho-related GTP-binding protein RhoA-A-like [K04513]
  107603137: rho-related GTP-binding protein RhoA-A [K04513]
